N-acetylmuramate degradation in Psychroflexus sediminis

Class: Amino-sugar metabolism. Proteins placed by automatic annotation (unreviewed entries).

Member: N-acetylmuramic acid 6-phosphate etherase (EC 4.2.1.126). Genes: murQ (SAMN04488027_11122, A0A1G7Y7C2)
  N-acetyl-D-muramate 6-phosphate + H2O = N-acetyl-D-glucosamine 6-phosphate + (R)-lactate [RHEA:26410]
